Gut microbiome atlas model msp_1375: Cyanoamino acid metabolism
Organism: unclassified Dialister (metagenomic species pangenome msp_1375)
5 reactions.
The model file names no subsystems; reactions are grouped by the subsystem or pathway that their identifiers have in BiGG, VMH, KEGG or MetaCyc, so a group may be only a fragment of its pathway.

reaction | equation | compartment | EC | gene rule | PMID
gamma-Amino-gamma-cyanobutanoate aminohydrolase | NH3 + L-Glutamate -> 2 H2O + H+ + 4-Amino-4-cyanobutanoic acid | cytosol | 3.5.5.1 | - | -
alpha-Aminopropiononitrile aminohydrolase | NH3 + Alanine -> 2 H2O + H+ + alpha-Aminopropiononitrile | cytosol | 3.5.5.1 | - | -
(5-Glutamyl)-peptide:amino-acid 5-glutamyltransferase | L-Glutamate + L-3-Cyanoalanine <-> H2O + gamma-Glutamyl-beta-cyanoalanine | cytosol | 2.3.2.2 | - | -
nitrilase | NH3 + L-Alanine -> 2 H2O + H+ + alpha-Aminopropiononitrile | cytosol | 3.5.5.1 | - | -
gamma-Glutamyl-beta-aminopropiononitrile amidohydrolase | L-Glutamate + 3-Aminopropiononitrile <-> H2O + gamma-Glutamyl-3-aminopropiononitrile | cytosol | 2.3.2.2 | - | -